Glutathione metabolism in Oceanobacillus zhaokaii

Class: Sulfur metabolism. Proteins placed by automatic annotation (unreviewed entries).

Member: glutathione gamma-glutamate hydrolase (EC 3.4.19.13); gamma-glutamyltransferase (EC 2.3.2.2). Genes: ggt (CUC15_19485, A0A345PLU5)
  an S-substituted glutathione + H2O = an S-substituted L-cysteinylglycine + L-glutamate [RHEA:59468]
  glutathione + H2O = L-cysteinylglycine + L-glutamate [RHEA:28807]
  an N-terminal (5-L-glutamyl)-[peptide] + an alpha-amino acid = 5-L-glutamyl amino acid + an N-terminal L-alpha-aminoacyl-[peptide] [RHEA:23904]
